Ubiquinone biosynthesis in Aphanomyces stellatus

Class: Cofactor biosynthesis. Proteins placed by automatic annotation (unreviewed entries).

Member: 2-methoxy-6-polyprenyl-1,4-benzoquinol methylase (EC 2.1.1.201). Genes: Aste57867_9267 (ASTE57867_9267, A0A485KMI9)
  a 2-methoxy-6-(all-trans-polyprenyl)benzene-1,4-diol + S-adenosyl-L-methionine = a 5-methoxy-2-methyl-3-(all-trans-polyprenyl)benzene-1,4-diol + S-adenosyl-L-homocysteine + H(+) [RHEA:28286]
Member: 3-demethylubiquinol 3-O-methyltransferase (EC 2.1.1.64); polyprenyldihydroxybenzoate methyltransferase (EC 2.1.1.114). Genes: Aste57867_22920 (ASTE57867_22920, A0A485LLU7)
  a 3-demethylubiquinol + S-adenosyl-L-methionine = a ubiquinol + S-adenosyl-L-homocysteine + H(+) [RHEA:44380]
  a 3-demethylubiquinone + S-adenosyl-L-methionine = a ubiquinone + S-adenosyl-L-homocysteine [RHEA:81215]
  a 3,4-dihydroxy-5-(all-trans-polyprenyl)benzoate + S-adenosyl-L-methionine = a 4-hydroxy-3-methoxy-5-(all-trans-polyprenyl)benzoate + S-adenosyl-L-homocysteine + H(+) [RHEA:44452]
Member: 4-hydroxybenzoate polyprenyltransferase (EC 2.5.1.39). Genes: Aste57867_11962 (ASTE57867_11962, A0A485KUC5)
  an all-trans-polyprenyl diphosphate + 4-hydroxybenzoate = a 4-hydroxy-3-(all-trans-polyprenyl)benzoate + diphosphate [RHEA:44504]
Member: 4-hydroxy-3-methoxy-5-polyprenylbenzoate decarboxylase (EC 4.1.1.130). Genes: Aste57867_279 (ASTE57867_279, A0A485K2E7)
  a 4-hydroxy-3-methoxy-5-(all-trans-polyprenyl)benzoate + H(+) = a 2-methoxy-6-(all-trans-polyprenyl)phenol + CO2 [RHEA:81179]
Other members. Genes: Aste57867_13906 (ASTE57867_13906, A0A485L090)
